N(7)-methylguanine-tRNA biosynthesis in Lentzea jiangxiensis

Class: tRNA modification. Proteins placed by automatic annotation (unreviewed entries).

Member: tRNA (guanine(46)-N(7))-methyltransferase (EC 2.1.1.33). Genes: trmB (SAMN05421507_12045, A0A1H0WKR3)
  guanosine(46) in tRNA + S-adenosyl-L-methionine = N(7)-methylguanosine(46) in tRNA + S-adenosyl-L-homocysteine [RHEA:42708]
